Ribosome biogenesis in eukaryotes - Janibacter limosus
KEGG pathway jli03008
Organism: Janibacter limosus (Prokaryotes > Bacteria > Actinomycetota > Janibacter)
Derived from the reference map by orthology, which does not show that the pathway is active here.
Only part of this genome's gene assignments is listed here.
Class: Genetic Information Processing > Translation

Ribosomes are the cellular factories responsible for making proteins. In eukaryotes, ribosome biogenesis involves the production and correct assembly of four rRNAs and about 80 ribosomal proteins. It requires hundreds of factors not present in the mature particle. In the absence of these proteins, ribosome biogenesis is stalled and cell growth is terminated even under optimal growth conditions. The primary pre-rRNA transcript is assembled into the 90S pre-ribosome, which contains both 40S and 60S assembly factors. Within this complex, the pre-rRNA is cleaved. pre-60S ribosomes are subjected to several sequential processing steps in the nucleoplasm involving numerous assembly intermediates before it is exported to the cytoplasm and matured into the 60S ribosomal subunit. The pre-40S ribosome is matured to the small ribosomal subunit in the cytoplasm by cleavage.

## Genes
- EXU32_09935: ribonuclease III [K03685; EC 3.1.26.3]
